Predicted complex IQGAP1-IQGAP2-JMY-MYL12B and others
Organism: Homo sapiens
Complex Portal accession: CPX-23036

Components:
MYL12B (Myosin regulatory light chain 12B, UniProt O14950)
MYL3 (Myosin light chain 3, UniProt P08590)
IQGAP1 (Ras GTPase-activating-like protein IQGAP1, UniProt P46940)
MYL6 (Myosin light polypeptide 6, UniProt P60660)
IQGAP2 (Ras GTPase-activating-like protein IQGAP2, UniProt Q13576)
JMY (Junction-mediating and -regulatory protein, UniProt Q8N9B5)

hu.MAP: huMAP3_06531.1
Evidence: machine learning method evidence used in automatic assertion (ECO:0008004)